Activation of BAD and translocation to mitochondria

Organism: Rattus norvegicus
Source: Reactome R-RNO-111447; GO: positive regulation of protein localization to mitochondrion (GO:1903749)

Inferred computationally, by protein orthology, from the curated human pathway; names of forms and residue numbers follow that pathway's proteins.

Part of: Activation of BH3-only proteins

References, PMID: 12209154, 15231831

Steps in order:

Step 1: Sequestration of BAD protein by 14-3-3
Reaction: phospho-Bad {O-phospho-L-serine at 99} + 14-3-3 dimer => 14-3-3 proteins:p-S99-BAD complex
Location: cytosol
Where:
  14-3-3 dimer = any of YWHAH dimer, YWHAG dimer, SFN dimer, YWHAQ dimer, YWHAZ dimer, YWHAB dimer, YWHAE dimer
  YWHAH dimer = complex of 2 YWHAH
  YWHAG dimer = complex of 2 YWHAG
  SFN dimer = complex of 2 SFN
  YWHAQ dimer = complex of 2 YWHAQ
  YWHAZ dimer = complex of 2 YWHAZ
  YWHAB dimer = complex of 2 YWHAB
  YWHAE dimer = complex of 2 YWHAE
  14-3-3 proteins:p-S99-BAD complex = complex of phospho-Bad {O-phospho-L-serine at 99}, 14-3-3 dimer
References, PMID: 11697890, 15660102, 12657644, 10949026
Next: step 2

Step 2: Activation of BAD by calcineurin
Reaction: 14-3-3 proteins:p-S99-BAD complex + H2O => BAD + 14-3-3 dimer + Pi
Location: cytosol
Catalysed by: Calcineurin B complex, calcium-dependent protein serine/threonine phosphatase regulator activity
Where:
  Calcineurin B complex = complex of Ppp3r1, PPP3CC
References, PMID: 10195903
Next: step 3

Step 3: Translocation of activated BAD protein to mitochondria
Reaction: BAD [cytosol] => BAD [mitochondrial outer membrane]
References, PMID: 10195903
Leads on, in another pathway, to: BH3 only proteins associate with and inactivate anti-apoptotic BCL-XL (in BH3-only proteins associate with and inactivate anti-apoptotic BCL-2 members)

Genes (10): Bad, Ppp3cc, Ppp3r1, Sfn, Ywhab, Ywhae, Ywhag, Ywhah, Ywhaq, Ywhaz